Oxidoreductases: oxidizing metal ions (EC 1.16) in the metabolic network seed_Seed224308_1 of Bacillus subtilis (strain 168)

- Fe(II):oxygen oxidoreductase (rxn00056): 4 Fe(2+) + 4 H(+) + O2 <=> 4 Fe(3+) + 2 H2O [cytoplasm]. Genes: peg.3068 or peg.3304. EC 1.16.3.1
